FAD biosynthesis in Falsigemmobacter faecalis

Class: Cofactor biosynthesis. Proteins placed by automatic annotation (unreviewed entries).

Sub-pathway: FAD from FMN
Step 1 of 1: FAD synthase (EC 2.7.7.2); riboflavin kinase (EC 2.7.1.26). Genes: EG244_05785 (A0A3P3DQY6)
  FMN + ATP + H(+) = FAD + diphosphate [RHEA:17237]
  riboflavin + ATP = FMN + ADP + H(+) [RHEA:14357]
